XMP biosynthesis via de novo pathway in Janibacter cremeus

Class: Purine metabolism. Proteins placed by automatic annotation (unreviewed entries).

Sub-pathway: XMP from IMP
Step 1 of 1: IMP dehydrogenase (EC 1.1.1.205). Genes: guaB (BJY20_002355, A0A852VWD8)
  IMP + NAD(+) + H2O = XMP + NADH + H(+) [RHEA:11708]
